Tyrosine metabolism in Ancylobacter rudongensis CGMCC 1 1761
Subsystem of EMBL GEMs Ancylobacter rudongensis CGMCC 1 1761, a genome-scale metabolic model of Ancylobacter rudongensis CGMCC 1 1761. It holds 3 reactions and 1 gene.
The model file names no subsystems; reactions are grouped by the subsystem or pathway that their identifiers have in BiGG, VMH, KEGG or MetaCyc, so a group may be only a fragment of its pathway.

- H2O + NAD+ + 2-Hydroxy-5-carboxymethylmuconate-Semialdehyde -> 2 H+ + NADH + 5-Carboxymethyl-2-hydroxymuconate in the cytosol. 4 carboxy 2 hydroxymuconate 6 semialdehyde dehydrogenase (EC 1.2.1.60), no gene assigned.
- 5-Carboxymethyl-2-hydroxymuconate -> 5-Carboxy-2-oxohept-3-enedioate in the cytosol. 5 carboxymethyl 2 hydroxymuconate delta isomerase (EC 5.3.3.10), no gene assigned.
- 2-Hydroxyhepta-2-4-dienedioate <-> 2-Oxohept-3-ene-1,7-dioate in the cytosol. 2-hydroxyhepta-2,4-diene-1,7-dioate isomerase, encoded by WP_091439421.1.